Map4k3
Organism: Mus musculus (translated from human by orthology)
Modification: phosphorylation
Protein name: Mitogen-activated protein kinase kinase kinase kinase 3

Substrates and sites (the sources may list a subunit or partner of the modifying enzyme):
1. Iqgap1: Ser480 [PhosphoSite, REACH, SIGNOR, Sparser; PMID 31431460, 31640697]
2. Map4k3: Ser170 [PhosphoSite, SIGNOR; PMID 20227368]
3. Prkcq: Thr538 [HPRD, PhosphoSite, REACH, SIGNOR, phosphoELM; PMID 21983831, 22330070, 22798961, 27343552]